A KEGG organism pathway
Organism: Mycobacterium spongiae (Prokaryotes > Bacteria > Actinomycetota > Mycobacterium)
Genes are placed on KEGG's reference pathway by orthology. The organism may not use every step.

## Reaction sequence 1 (genes listed for only part of it)
1. Sulfur-carrier protein => Adenylyl-[sulfur-carrier protein]. Reaction R07459. No gene is listed for this step.
2. Adenylyl-[sulfur-carrier protein] => Thiocarboxy-[sulfur-carrier protein]. Reaction R07461. No gene is listed for this step.
3. New starting compound: Glycine => Iminoglycine. Glycine + Oxygen <=> Iminoglycine + Hydrogen peroxide (R07463, EC 1.4.3.19). Catalysed by glycine oxidase: thiO (F6B93_02835).
4. 1-Deoxy-D-xylulose 5-phosphate + Iminoglycine + Thiocarboxy-[sulfur-carrier protein] => 2-[(2R,5Z)-2-Carboxy-4-methylthiazol-5(2H)-ylidene]ethyl phosphate. 1-Deoxy-D-xylulose 5-phosphate + Iminoglycine + Thiocarboxy-[sulfur-carrier protein] <=> 2-[(2R,5Z)-2-Carboxy-4-methylthiazol-5(2H)-ylidene]ethyl phosphate + Sulfur-carrier protein + 2 H2O (R10247, EC 2.8.1.10). Catalysed by thiazole synthase: thiG (F6B93_02845).
5. 2-[(2R,5Z)-2-Carboxy-4-methylthiazol-5(2H)-ylidene]ethyl phosphate => 2-(2-Carboxy-4-methylthiazol-5-yl)ethyl phosphate. Reaction R09977. No gene is listed for this step.
6. New starting compound: Aminoimidazole ribotide => 4-Amino-2-methyl-5-(phosphooxymethyl)pyrimidine. Aminoimidazole ribotide + S-Adenosyl-L-methionine <=> 4-Amino-2-methyl-5-(phosphooxymethyl)pyrimidine + 5'-Deoxyadenosine + L-Methionine + Formate + CO (R03472, EC 4.1.99.17). Catalysed by phosphomethylpyrimidine synthase: thiC (F6B93_02895).
7. 4-Amino-2-methyl-5-(phosphooxymethyl)pyrimidine => 4-Amino-5-hydroxymethyl-2-methylpyrimidine diphosphate. ATP + 4-Amino-2-methyl-5-(phosphooxymethyl)pyrimidine <=> ADP + 4-Amino-5-hydroxymethyl-2-methylpyrimidine diphosphate (R04509, EC 2.7.4.7). Catalysed by hydroxymethylpyrimidine/phosphomethylpyrimidine kinase: thiD (F6B93_02890).
8. 4-Amino-5-hydroxymethyl-2-methylpyrimidine diphosphate + 2-(2-Carboxy-4-methylthiazol-5-yl)ethyl phosphate => Thiamin monophosphate. 4-Amino-5-hydroxymethyl-2-methylpyrimidine diphosphate + 2-(2-Carboxy-4-methylthiazol-5-yl)ethyl phosphate <=> Thiamin monophosphate + Diphosphate + CO2 (R10712, EC 2.5.1.3). Catalysed by thiamine-phosphate pyrophosphorylase: F6B93_02830.
9. Thiamin monophosphate => Thiamin diphosphate. ATP + Thiamin monophosphate <=> ADP + Thiamin diphosphate (R00617, EC 2.7.4.16). Catalysed by thiamine-monophosphate kinase: F6B93_07020.

## Reaction sequence 2 (genes listed for only part of it)
1. 5-(2-Hydroxyethyl)-4-methylthiazole => 4-Methyl-5-(2-phosphooxyethyl)thiazole. Reaction R04448. No gene is listed for this step.
2. New starting compound: 4-Amino-5-hydroxymethyl-2-methylpyrimidine => 4-Amino-2-methyl-5-(phosphooxymethyl)pyrimidine. ATP + 4-Amino-5-hydroxymethyl-2-methylpyrimidine <=> ADP + 4-Amino-2-methyl-5-(phosphooxymethyl)pyrimidine (R03471, EC 2.7.1.49). Catalysed by hydroxymethylpyrimidine/phosphomethylpyrimidine kinase: thiD.
3. 4-Amino-2-methyl-5-(phosphooxymethyl)pyrimidine => 4-Amino-5-hydroxymethyl-2-methylpyrimidine diphosphate. Reaction R04509 (thiD), as in step 7 of reaction sequence 1.
4. 4-Amino-5-hydroxymethyl-2-methylpyrimidine diphosphate + 4-Methyl-5-(2-phosphooxyethyl)thiazole => Thiamin monophosphate. 4-Amino-5-hydroxymethyl-2-methylpyrimidine diphosphate + 4-Methyl-5-(2-phosphooxyethyl)thiazole <=> Diphosphate + Thiamin monophosphate (R03223, EC 2.5.1.3). Catalysed by thiamine-phosphate pyrophosphorylase: F6B93_02830.

## Further reactions
Thiamin monophosphate => Thiamine. Thiamin monophosphate + H2O <=> Thiamine + Orthophosphate (R02135, EC 3.1.3.100). Catalysed by ribosome biogenesis GTPase / thiamine phosphate phosphatase: rsgA (F6B93_05640).
Thiamin diphosphate => Thiamin monophosphate. Thiamin diphosphate + H2O <=> Thiamin monophosphate + Orthophosphate (R00615, EC 3.6.1.-). Catalysed by ribosome biogenesis GTPase / thiamine phosphate phosphatase: rsgA.
Thiamin diphosphate => Thiamin triphosphate. Thiamin diphosphate + ADP <=> Thiamin triphosphate + AMP (R11319, EC 2.7.4.3). Catalysed by adenylate kinase: F6B93_04515.
D-Glyceraldehyde 3-phosphate + Pyruvate => 1-Deoxy-D-xylulose 5-phosphate. Pyruvate + D-Glyceraldehyde 3-phosphate <=> 1-Deoxy-D-xylulose 5-phosphate + CO2 (R05636, EC 2.2.1.7). Catalysed by 1-deoxy-D-xylulose-5-phosphate synthase: dxs (F6B93_08280).
[Enzyme]-cysteine + L-Cysteine => [Enzyme]-S-sulfanylcysteine. [Enzyme]-cysteine + L-Cysteine <=> [Enzyme]-S-sulfanylcysteine + L-Alanine (R07460, EC 2.8.1.7). Catalysed by cysteine desulfurase: F6B93_06840.

The pathway described above: Thiamine metabolism - Mycobacterium spongiae
KEGG pathway mspg00730
Class: Metabolism > Metabolism of cofactors and vitamins
